Pantothenate and CoA biosynthesis - Panthera uncia (snow leopard)
KEGG pathway puc00770
Organism: Panthera uncia (snow leopard) (Eukaryotes > Animals > Mammals > Carnivora)
Projected from a reference pathway through KEGG orthologs, so not all of it need apply to this organism.
Class: Metabolism > Metabolism of cofactors and vitamins

## Coenzyme A biosynthesis, pantothenate => CoA (module M00120, complete in this genome)
(1) Pantothenate => D-4'-Phosphopantothenate. ATP + Pantothenate <=> ADP + D-4'-Phosphopantothenate (R03018, EC 2.7.1.33). Catalysed by type II pantothenate kinase: PANK1 (125932805), PANK3 (125934440), PANK2 (125936774).
(2) D-4'-Phosphopantothenate => (R)-4'-Phosphopantothenoyl-L-cysteine. ATP + D-4'-Phosphopantothenate + L-Cysteine <=> AMP + Diphosphate + (R)-4'-Phosphopantothenoyl-L-cysteine (R04230, EC 6.3.2.51). Catalysed by phosphopantothenate---cysteine ligase (ATP): PPCS (125912711).
(3) (R)-4'-Phosphopantothenoyl-L-cysteine => Pantetheine 4'-phosphate. (R)-4'-Phosphopantothenoyl-L-cysteine <=> Pantetheine 4'-phosphate + CO2 (R03269, EC 4.1.1.36). Catalysed by phosphopantothenoylcysteine decarboxylase: PPCDC (125910167).
(4) Pantetheine 4'-phosphate <=> Dephospho-CoA. ATP + Pantetheine 4'-phosphate <=> Diphosphate + Dephospho-CoA (R03035, EC 2.7.7.3). Catalysed by phosphopantetheine adenylyltransferase / dephospho-CoA kinase: COASY (125926576).
(5) Dephospho-CoA => CoA. ATP + Dephospho-CoA <=> ADP + CoA (R00130, EC 2.7.1.24). Catalysed by phosphopantetheine adenylyltransferase / dephospho-CoA kinase: COASY.

## Pyrimidine degradation, uracil => beta-alanine, thymine => 3-aminoisobutanoate (module M00046, complete in this genome)
(1) Uracil <=> 5,6-Dihydrouracil. 5,6-Dihydrouracil + NADP+ <=> Uracil + NADPH + H+ (R00978, EC 1.3.1.2). Catalysed by dihydropyrimidine dehydrogenase (NADP+): DPYD (125913348).
(2) 5,6-Dihydrouracil => 3-Ureidopropionate. 5,6-Dihydrouracil + H2O <=> 3-Ureidopropionate (R02269, EC 3.5.2.2). Catalysed by dihydropyrimidinase: DPYS (125924481).
(3) 3-Ureidopropionate => beta-Alanine. 3-Ureidopropionate + H2O <=> beta-Alanine + CO2 + Ammonia (R00905, EC 3.5.1.6). Catalysed by beta-ureidopropionase: UPB1 (125914018).
(4) New starting compound: Thymine => (R)-5,6-Dihydrothymine. (R)-5,6-Dihydrothymine + NADP+ <=> Thymine + NADPH + H+ (R01415, EC 1.3.1.2). Catalysed by dihydropyrimidine dehydrogenase (NADP+): DPYD.
(5) (R)-5,6-Dihydrothymine => (R)-3-Ureidoisobutyrate. (R)-5,6-Dihydrothymine + H2O <=> (R)-3-Ureidoisobutyrate (R03055, EC 3.5.2.2). Catalysed by dihydropyrimidinase: DPYS.
(6) (R)-3-Ureidoisobutyrate => (R)-3-Amino-2-methylpropanoate. (R)-3-Ureidoisobutyrate + H2O <=> (R)-3-Amino-2-methylpropanoate + CO2 + Ammonia (R04666, EC 3.5.1.6). Catalysed by beta-ureidopropionase: UPB1.

## Further reactions
- L-Valine <=> 3-Methyl-2-oxobutanoic acid. L-Valine + 2-Oxoglutarate <=> 3-Methyl-2-oxobutanoic acid + L-Glutamate (R01214, EC 2.6.1.42). Catalysed by branched-chain amino acid aminotransferase: BCAT2 (125915209), BCAT1 (125918901).
- L-Aspartate => beta-Alanine. L-Aspartate <=> beta-Alanine + CO2 (R00489, EC 4.1.1.11). Catalysed by sulfinoalanine decarboxylase / aspartate 1-decarboxylase: CSAD (125919111), GADL1 (125921664).
- 3-Aminopropanal => beta-Alanine. 3-Aminopropanal + NAD+ + H2O <=> beta-Alanine + NADH + H+ (R00904, EC 1.2.1.3). Catalysed by aldehyde dehydrogenase (NAD+): ALDH2 (125914560), ALDH16A1 (125915188), ALDH1B1 (125919973), ALDH3A2 (125927567).
- Pantetheine 4'-phosphate <=> Dephospho-CoA. Dephospho-CoA + H2O <=> Pantetheine 4'-phosphate + AMP (R03036, EC 3.6.1.9). Catalysed by ectonucleotide pyrophosphatase/phosphodiesterase family member 1/3: ENPP3 (125938915), ENPP1 (125938916).
- CoA + Apo-[acyl-carrier protein] => Acyl-carrier protein + Adenosine 3',5'-bisphosphate. CoA + Apo-[acyl-carrier protein] <=> Adenosine 3',5'-bisphosphate + Acyl-carrier protein (R01625, EC 2.7.8.-). Catalysed by 4'-phosphopantetheinyl transferase: AASDHPPT (125910422).
- Pantetheine => Pantetheine 4'-phosphate. ATP + Pantetheine <=> ADP + Pantetheine 4'-phosphate (R02971, EC 2.7.1.33). Catalysed by type II pantothenate kinase: PANK1, PANK3, PANK2.
- Pantetheine => Pantothenate. Pantetheine + H2O <=> Pantothenate + Cysteamine (R02973, EC 3.5.1.92). Catalysed by pantetheine hydrolase: VNN1 (125937987), 125937988.
- N-((R)-Pantothenoyl)-L-cysteine => (R)-4'-Phosphopantothenoyl-L-cysteine. ATP + N-((R)-Pantothenoyl)-L-cysteine <=> ADP + (R)-4'-Phosphopantothenoyl-L-cysteine (R04391, EC 2.7.1.33). Catalysed by type II pantothenate kinase: PANK1, PANK3, PANK2.

## Compounds on the reference map, across all species
CoA; Pyruvate; L-Aspartate; Adenosine 3',5'-bisphosphate; L-Cysteine; beta-Alanine; Uracil; 3-Methyl-2-oxobutanoic acid; L-Valine; Acyl-carrier protein; 5,6-Dihydrouracil; (R)-Pantoate; Spermine; Pantetheine; Pantothenate; Dephospho-CoA; 2-Dehydropantoate; (R)-4-Dehydropantoate; (R)-3,3-Dimethylmalate; Pantetheine 4'-phosphate; 3-Ureidopropionate; D-4'-Phosphopantothenate; Apo-[acyl-carrier protein]; N-((R)-Pantothenoyl)-L-cysteine; (R)-2,3-Dihydroxy-3-methylbutanoate; (R)-4'-Phosphopantothenoyl-L-cysteine; 3-Aminopropanal; Pantothenol; (S)-2-Acetolactate; (R)-4-Phosphopantoate

## Modules complete in this genome
- Pyrimidine degradation, uracil => beta-alanine, thymine => 3-aminoisobutanoate (M00046)
- Coenzyme A biosynthesis, pantothenate => CoA (M00120)

## Related pathways
- Glycolysis / Gluconeogenesis; Pyrimidine metabolism; Alanine, aspartate and glutamate metabolism; Cysteine and methionine metabolism; Arginine and proline metabolism; beta-Alanine metabolism; Propanoate metabolism
